GDP-L-fucose biosynthesis via de novo pathway in Alligator mississippiensis

Class: Nucleotide-sugar biosynthesis. Proteins placed by automatic annotation (unreviewed entries).

Sub-pathway: GDP-L-fucose from GDP-alpha-D-mannose
Step 1 of 2: GDP-mannose 4,6-dehydratase (EC 4.2.1.47). Genes: GMDS (Y1Q_0008042, A0A151NG25)
  GDP-alpha-D-mannose = GDP-4-dehydro-alpha-D-rhamnose + H2O [RHEA:23820]
Step 2 of 2: GDP-L-fucose synthase (EC 1.1.1.271). Genes: TSTA3 (Y1Q_0019548, A0A151LYQ2)
  GDP-beta-L-fucose + NADP(+) = GDP-4-dehydro-alpha-D-rhamnose + NADPH + H(+) [RHEA:18885]
